A KEGG organism pathway
Organism: Anaeromyxobacter paludicola (Prokaryotes > Bacteria > Myxococcota > Anaeromyxobacter)
Projected from a reference pathway through KEGG orthologs, so not all of it need apply to this organism.

Reactions
  Geranylgeranyl diphosphate => Prephytoene diphosphate. 2 Geranylgeranyl diphosphate <=> Diphosphate + Prephytoene diphosphate (R02065, EC 2.5.1.32). Catalysed by 15-cis-phytoene synthase: AMPC_20770.
  Prephytoene diphosphate => 15-cis-Phytoene. Prephytoene diphosphate <=> Diphosphate + 15-cis-Phytoene (R04218, EC 2.5.1.32). Catalysed by 15-cis-phytoene synthase: AMPC_20770.
  Prephytoene diphosphate => 15-cis-Phytoene. Prephytoene diphosphate <=> all-trans-Phytoene + Diphosphate (R07270, EC 2.5.1.32). Catalysed by 15-cis-phytoene synthase: AMPC_20770.

This pathway is Carotenoid biosynthesis - Anaeromyxobacter paludicola.
KEGG pathway apau00906
Class: Metabolism > Metabolism of terpenoids and polyketides
